EMBL GEMs Lactobacillus ginsenosidimutans EMML 3041: Inorganic Ion Transport and Metabolism
Organism: Lactobacillus ginsenosidimutans EMML 3041
18 reactions and 6 genes.
The model file names no subsystems; reactions are grouped by the subsystem or pathway that their identifiers have in BiGG, VMH, KEGG or MetaCyc, so a group may be only a fragment of its pathway.

1. Chloride transport out via proton antiport (2:1) (periplasm) (CLt3_2pp)
   H+ [cytosol] + 2 Chloride [periplasm] => 2 Chloride [cytosol] + H+ [periplasm]
   Genes: WP_048706149.1

2. Potassium transport in via proton symport (periplasm) (Kt2pp)
   H+ [periplasm] + Potassium [periplasm] => H+ [cytosol] + Potassium [cytosol]
   Genes: WP_048703992.1

3. Magnesium (Mg+2) ABC transporter (ubtake, periplasm) (MG2uabcpp), EC 3.6.3.2
   ATP [cytosol] + H2O [cytosol] + Magnesium [periplasm] => ADP [cytosol] + H+ [cytosol] + Magnesium [cytosol] + Phosphate [cytosol]
   Genes: WP_048702929.1

4. Manganese (Mn+2) transport out via proton antiport (periplasm) (MN2t3pp)
   Mn2+ [cytosol] + H+ [periplasm] => H+ [cytosol] + Mn2+ [periplasm]
   Genes: WP_048704001.1

5. Ammonia reversible transport (periplasm) (NH4tpp)
   Ammonium [periplasm] <=> Ammonium [cytosol]
   Genes: none (spontaneous)

6. NO transport (diffusion) (NOtpp)
   Nitric oxide [periplasm] <=> Nitric oxide [cytosol]
   Genes: none (spontaneous)

7. Phosphate transport via ABC system (uptake, periplasm) (PIuabcpp), EC 3.6.3.27
   ATP [cytosol] + H2O [cytosol] + Phosphate [periplasm] => ADP [cytosol] + H+ [cytosol] + 2 Phosphate [cytosol]

8. Cadmium (Cd+2) transport out via proton antiport (periplasm) (CD2t3pp)
   Cadmium [cytosol] + H+ [periplasm] => H+ [cytosol] + Cadmium [periplasm]
   Genes: WP_048704001.1

9. Cadmium (+2) transport in via permease (no H+) (CD2tpp)
   Cadmium [periplasm] => Cadmium [cytosol]

10. Cobalt (Co+2) transport out via proton antiport (periplasm) (COBALT2t3pp)
   Co2+ [cytosol] + H+ [periplasm] => H+ [cytosol] + Co2+ [periplasm]
   Genes: WP_048704001.1

11. Cobalt transport in via permease (no H+) (COBALT2tpp)
   Co2+ [periplasm] => Co2+ [cytosol]

12. Copper (Cu+2) ABC transporter (periplasm) (CU2abcpp), EC 3.6.3.4
   ATP [cytosol] + Cu2+ [cytosol] + H2O [cytosol] => ADP [cytosol] + H+ [cytosol] + Phosphate [cytosol] + Cu2+ [periplasm]
   Genes: WP_048705190.1

13. Copper transport in via permease (no H+) (CU2tpp)
   Cu2+ [periplasm] => Cu2+ [cytosol]

14. Nickle (Ni+2) transport out via proton antiport (periplasm) (NI2t3pp)
   Nickel [cytosol] + H+ [periplasm] => H+ [cytosol] + Nickel [periplasm]
   Genes: WP_048704001.1

15. Nickel (+2) transport in via permease (no H+) (NI2tpp)
   Nickel [periplasm] => Nickel [cytosol]

16. Zinc (Zn+2) ABC transporter, efflux (periplasm) (ZN2abcpp), EC 3.6.3.5
   ATP [cytosol] + H2O [cytosol] + Zinc [cytosol] => ADP [cytosol] + H+ [cytosol] + Phosphate [cytosol] + Zinc [periplasm]
   Genes: WP_048703658.1

17. Zinc transport in via permease (no H+) (ZN2tpp)
   Zinc [periplasm] => Zinc [cytosol]

18. Zinc (Zn+2) transport out via proton antiport (periplasm) (ZN2t3pp)
   Zinc [cytosol] + H+ [periplasm] => H+ [cytosol] + Zinc [periplasm]
   Genes: WP_048704001.1